Path2Models BMID000000141346: Biotin metabolism
Organism: Oryza sativa subsp. japonica
12 reactions and 19 genes.
The model assigns no subsystems; reactions are grouped by the KEGG pathway of their KEGG reaction, so a group may be only a fragment of its pathway. Arrows are two-way because the pipeline did not curate directions.

reaction | equation | compartment | EC | gene rule | PMID
MNXR59220_i: dethiobiotin:sulfur sulfurtransferase | 2 H(+) + dethiobiotin(1-) + 2 S-adenosyl-L-methionine + 2 e(-) + a sulfur acceptor <=> biotin + 2 5'-deoxyadenosine + 2 L-methionine zwitterion | intracellular | 2.8.1.6 | LOC4346185 | -
MNXR61368_i: 3-hydroxyglutaryl-[acp]-methyl-ester:NADP+ oxidoreductase | H(+) + NADPH + 3-Ketoglutaryl-[acp] methyl ester <=> NADP(+) + 3-Hydroxyglutaryl-[acp] methyl ester | intracellular | 1.1.1.100 | LOC4329424 or LOC4334104 or LOC4335609 or LOC4340334 or LOC4342507 or LOC4343598 or LOC4348791 or LOC4351870 or LOC9270991 | -
MNXR61369_i: 3-hydroxyglutaryl-[acp]-methyl-ester hydro-lyase | H2O + Enoylglutaryl-[acp] methyl ester <=> 3-Hydroxyglutaryl-[acp] methyl ester | intracellular | 4.2.1.59 | LOC4338898 | -
MNXR61370_i: glutaryl-[acp]-methyl-ester:NADP+ oxidoreductase | H(+) + NADPH + Enoylglutaryl-[acp] methyl ester <=> NADP(+) + Glutaryl-[acp] methyl ester | intracellular | 1.3.1.10 | LOC4345286 or LOC4346596 | -
MNXR61371_i: glutaryl-[acp]-methyl-ester:malonyl-[acyl-carrier protein] C-acyltransferase (decarboxylating) | CO(2) + holo-[acyl-carrier protein] + 3-Ketopimeloyl-[acp] methyl ester <=> carboxyacetyl-[acyl-carrier protein] + Glutaryl-[acp] methyl ester | intracellular | 2.3.1.179, 2.3.1.41 | LOC4328619 or LOC4335962 or LOC4343906 | -
MNXR61367_i: malonyl-[acyl-carrier protein]-methyl-ester:malonyl-[acyl-carrier protein] C-acyltransferase | CO(2) + holo-[acyl-carrier protein] + 3-Ketoglutaryl-[acp] methyl ester <=> carboxyacetyl-[acyl-carrier protein] + Malonyl-[acp] methyl ester | intracellular | 2.3.1.179, 2.3.1.41 | LOC4328619 or LOC4335962 or LOC4343906 | -
MNXR61372_i: 3-hydroxypimeloyl-[acp]-methyl-ester:NADP+ oxidoreductase | H(+) + NADPH + 3-Ketopimeloyl-[acp] methyl ester <=> NADP(+) + 3-Hydroxypimeloyl-[acp] methyl ester | intracellular | 1.1.1.100 | LOC4329424 or LOC4334104 or LOC4335609 or LOC4340334 or LOC4342507 or LOC4343598 or LOC4348791 or LOC4351870 or LOC9270991 | -
MNXR61373_i: 3-hydroxypimeloyl-[acp]-methyl-ester hydro-lyase | H2O + Enoylpimeloyl-[acp] methyl ester <=> 3-Hydroxypimeloyl-[acp] methyl ester | intracellular | 4.2.1.59 | LOC4338898 | -
MNXR61374_i: pimelyl-[acyl-carrier protein]-methyl-ester:NADP+ oxidoreductase | H(+) + NADPH + Enoylpimeloyl-[acp] methyl ester <=> Pimelyl-[acyl-carrier protein] methyl ester + NADP(+) | intracellular | 1.3.1.10 | LOC4345286 or LOC4346596 | -
MNXR700_i: S-Adenosyl-L-methionine:8-amino-7-oxononanoate aminotransferase | 8-amino-7-oxononanoic acid zwitterion + S-adenosyl-L-methionine <=> 7,8-diaminononanoate cation + S-adenosyl-4-methylthio-2-oxobutanoate | intracellular | 2.6.1.62 | LOC4345056 | -
MNXR733_i: 6-Carboxyhexanoyl-CoA:L-alanine C-carboxyhexanoyltransferase (decarboxylating) | H(+) + L-alanine zwitterion + pimeloyl-CoA(5-) <=> 8-amino-7-oxononanoic acid zwitterion + CoA + CO(2) | intracellular | 2.3.1.47 | LOC4327870 or LOC4349380 | -
MNXR61376_i: RXN-11484.c | 8-amino-7-oxononanoic acid zwitterion + CO(2) + holo-[acyl-carrier protein] <=> Pimelyl-[acyl-carrier protein] + L-alanine zwitterion | intracellular | 2.3.1.47 | LOC4327870 or LOC4349380 | -

Genes: LOC4346185, LOC4345056, LOC4327870, LOC4349380, LOC4329424, LOC4334104, LOC4335609, LOC4340334, LOC4342507, LOC4343598, LOC4348791, LOC4351870, LOC9270991, LOC4338898, LOC4345286, LOC4346596, LOC4328619, LOC4335962, LOC4343906